Organism: Callithrix jacchus

Receptors in cell-cell communication lists:
LRP2: listed by ConnectomeDB2025; inferred from the human pair; PMID 11772027, 7768901
LRP8: listed by ConnectomeDB2025; inferred from the human pair; PMID 24381170
PLXNA4: listed by ConnectomeDB2025; inferred from the human pair; PMID 27378688
TREM2: listed by ConnectomeDB2025; inferred from the human pair; PMID 27477018
VLDLR: listed by ConnectomeDB2025; inferred from the human pair; PMID 24381170

Ligand: CLU